One subsystem of EMBL GEMs Shewanella frigidimarina NCIMB 400, a genome-scale metabolic model of Shewanella frigidimarina NCIMB 400: 7 reactions and 12 genes.
The model file names no subsystems; reactions are grouped by the subsystem or pathway that their identifiers have in BiGG, VMH, KEGG or MetaCyc, so a group may be only a fragment of its pathway.

- Isocitrate → Glyoxylate + Succinate in the cytosol. Isocitrate lyase (EC 4.1.3.1), encoded by aceA or SFRI_RS16200.
- Acetyl-CoA + Glyoxylate + H2O → CoA + H+ + L-Malate in the cytosol. Malate synthase (EC 2.3.3.9), encoded by aceB or SFRI_RS16190 or WP_011639313.1.
- L-Malate + NAD+ → CO2 + NADH + Pyruvate in the cytosol. Malic enzyme (NAD) (EC 1.1.1.39), encoded by SFRI_RS04290 or SFRI_RS19295.
- H2O + Diphosphate → H+ + 2 Phosphate in the cytosol. Inorganic diphosphatase (EC 3.6.1.1), encoded by SFRI_RS02400 or surE or SFRI_RS18310.
- H2O + Inorganic triphosphate → H+ + Phosphate + Diphosphate in the cytosol. Inorganic triphosphatase (EC 3.6.1.25), encoded by SFRI_RS02400 or surE.
- CO2 + H2O + Phosphoenolpyruvate → H+ + Oxaloacetate + Phosphate in the cytosol. Phosphoenolpyruvate carboxylase (EC 4.1.1.31), encoded by ppc.
- ATP + Oxaloacetate → ADP + CO2 + Phosphoenolpyruvate in the cytosol. Phosphoenolpyruvate carboxykinase (EC 4.1.1.49), encoded by SFRI_RS00520.

Genes: aceA, SFRI_RS16200, aceB, SFRI_RS16190, WP_011639313.1, SFRI_RS04290, SFRI_RS19295, SFRI_RS02400, surE, SFRI_RS18310, ppc, SFRI_RS00520

Subsystem: Anaplerotic Reactions